Myo-inositol biosynthesis in Colletotrichum tofieldiae

Class: Polyol metabolism. Proteins placed by automatic annotation (unreviewed entries).

Sub-pathway: myo-inositol from D-glucose 6-phosphate
Step 1 of 2: inositol-3-phosphate synthase (EC 5.5.1.4). Genes: CT0861_06407 (A0A166XVV9)
  D-glucose 6-phosphate = 1D-myo-inositol 3-phosphate [RHEA:10716]
Step 2 of 2: inositol-phosphate phosphatase (EC 3.1.3.25). Genes: CT0861_08199 (A0A166QSM1), CT0861_05607 (A0A166V7U9)
  a myo-inositol phosphate + H2O = myo-inositol + phosphate [RHEA:24056]
